Organism: Lachnospira eligens ATCC 27750. Proteins placed by automatic annotation (unreviewed entries).

Sub-pathway: alpha-ribazole from 5,6-dimethylbenzimidazole
Step 1 of 2: nicotinate-nucleotide--dimethylbenzimidazole phosphoribosyltransferase (EC 2.4.2.21). Genes: cbiA (EUBELI_20180, C4Z7P8)
  5,6-dimethylbenzimidazole + nicotinate beta-D-ribonucleotide = alpha-ribazole 5'-phosphate + nicotinate + H(+) [RHEA:11196]

Pathway: alpha-ribazole biosynthesis (nucleoside biosynthesis) in Lachnospira eligens ATCC 27750.
